A KEGG organism pathway
Organism: Paenibacillus macerans (Prokaryotes > Bacteria > Bacilli > Paenibacillus)
Projected from a reference pathway through KEGG orthologs, so not all of it need apply to this organism.

Reaction sequence 1:
1. L-Aspartate => 4-Phospho-L-aspartate. ATP + L-Aspartate <=> ADP + 4-Phospho-L-aspartate (R00480, EC 2.7.2.4). Catalysed by aspartate kinase: dapG (LMZ02_23240), LMZ02_25265.
2. 4-Phospho-L-aspartate => L-Aspartate 4-semialdehyde. L-Aspartate 4-semialdehyde + Orthophosphate + NADP+ <=> 4-Phospho-L-aspartate + NADPH + H+ (R02291, EC 1.2.1.11). Catalysed by aspartate-semialdehyde dehydrogenase: asd (LMZ02_03075).
3. L-Aspartate 4-semialdehyde => (2S,4S)-4-Hydroxy-2,3,4,5-tetrahydrodipicolinate. L-Aspartate 4-semialdehyde + Pyruvate <=> (2S,4S)-4-Hydroxy-2,3,4,5-tetrahydrodipicolinate + H2O (R10147, EC 4.3.3.7). Catalysed by 4-hydroxy-tetrahydrodipicolinate synthase: LMZ02_12570, dapA (LMZ02_17170), LMZ02_18270, dapA (LMZ02_18980), dapA (LMZ02_23235).
4. (2S,4S)-4-Hydroxy-2,3,4,5-tetrahydrodipicolinate => 2,3,4,5-Tetrahydrodipicolinate. 2,3,4,5-Tetrahydrodipicolinate + NAD+ + H2O <=> (2S,4S)-4-Hydroxy-2,3,4,5-tetrahydrodipicolinate + NADH + H+ (R04198, EC 1.17.1.8). Catalysed by 4-hydroxy-tetrahydrodipicolinate reductase: dapB (LMZ02_24400). Alternatively: 2,3,4,5-Tetrahydrodipicolinate + NADP+ + H2O <=> (2S,4S)-4-Hydroxy-2,3,4,5-tetrahydrodipicolinate + NADPH + H+ (R04199, EC 1.17.1.8). Catalysed by 4-hydroxy-tetrahydrodipicolinate reductase: dapB.
5. 2,3,4,5-Tetrahydrodipicolinate <=> LL-2,6-Diaminoheptanedioate. LL-2,6-Diaminoheptanedioate + 2-Oxoglutarate <=> 2,3,4,5-Tetrahydrodipicolinate + L-Glutamate + H2O (R07613, EC 2.6.1.83). Catalysed by LL-diaminopimelate aminotransferase: LMZ02_03300, LMZ02_26135.
6. LL-2,6-Diaminoheptanedioate <=> meso-2,6-Diaminoheptanedioate (R02735, EC 5.1.1.7). Catalysed by diaminopimelate epimerase: dapF (LMZ02_25710).
7. meso-2,6-Diaminoheptanedioate => L-Lysine. meso-2,6-Diaminoheptanedioate <=> L-Lysine + CO2 (R00451, EC 4.1.1.20). Catalysed by diaminopimelate decarboxylase: lysA (LMZ02_24915).

Reaction sequence 2 (genes listed for only part of it):
1. L-Aspartate => 4-Phospho-L-aspartate. Reaction R00480 (dapG, LMZ02_25265), as in step 1 of reaction sequence 1.
2. 4-Phospho-L-aspartate => L-Aspartate 4-semialdehyde. Reaction R02291 (asd), as in step 2 of reaction sequence 1.
3. L-Aspartate 4-semialdehyde => (2S,4S)-4-Hydroxy-2,3,4,5-tetrahydrodipicolinate. Reaction R10147 (LMZ02_12570, dapA, LMZ02_18270), as in step 3 of reaction sequence 1.
4. (2S,4S)-4-Hydroxy-2,3,4,5-tetrahydrodipicolinate => 2,3,4,5-Tetrahydrodipicolinate. Reaction R04198 (dapB), as in step 4 of reaction sequence 1. Alternatively: Reaction R04199 (dapB), as in step 4 of reaction sequence 1.
5. 2,3,4,5-Tetrahydrodipicolinate => N-Succinyl-2-L-amino-6-oxoheptanedioate. Reaction R04365. No gene is listed for this step.
6. N-Succinyl-2-L-amino-6-oxoheptanedioate <=> N-Succinyl-LL-2,6-diaminoheptanedioate. N-Succinyl-LL-2,6-diaminoheptanedioate + 2-Oxoglutarate <=> N-Succinyl-2-L-amino-6-oxoheptanedioate + L-Glutamate (R04475, EC 2.6.1.17). Catalysed by acetylornithine/N-succinyldiaminopimelate aminotransferase: LMZ02_01835.
7. N-Succinyl-LL-2,6-diaminoheptanedioate => LL-2,6-Diaminoheptanedioate. N-Succinyl-LL-2,6-diaminoheptanedioate + H2O <=> Succinate + LL-2,6-Diaminoheptanedioate (R02734, EC 3.5.1.18). Catalysed by succinyl-diaminopimelate desuccinylase: LMZ02_23610.
8. LL-2,6-Diaminoheptanedioate <=> meso-2,6-Diaminoheptanedioate. Reaction R02735 (dapF), as in step 6 of reaction sequence 1.
9. meso-2,6-Diaminoheptanedioate => L-Lysine. Reaction R00451 (lysA), as in step 7 of reaction sequence 1.

Further reactions:
* 2-Oxoadipate <=> L-2-Aminoadipate. L-2-Aminoadipate + 2-Oxoglutarate <=> 2-Oxoadipate + L-Glutamate (R01939, EC 2.6.1.39). Catalysed by 2-aminoadipate transaminase: LMZ02_14320.
* L-2-Amino-6-oxoheptanedioate <=> meso-2,6-Diaminoheptanedioate. meso-2,6-Diaminoheptanedioate + NADP+ + H2O <=> L-2-Amino-6-oxoheptanedioate + Ammonia + NADPH + H+ (R02755, EC 1.4.1.16). Catalysed by diaminopimelate dehydrogenase: LMZ02_08770.
* meso-2,6-Diaminoheptanedioate => UDP-N-acetylmuramoyl-L-alanyl-gamma-D-glutamyl-meso-2,6-diaminopimelate. ATP + UDP-N-acetylmuramoyl-L-alanyl-D-glutamate + meso-2,6-Diaminoheptanedioate <=> ADP + Orthophosphate + UDP-N-acetylmuramoyl-L-alanyl-gamma-D-glutamyl-meso-2,6-diaminopimelate (R02788, EC 6.3.2.13). Catalysed by UDP-N-acetylmuramoyl-L-alanyl-D-glutamate--2,6-diaminopimelate ligase: LMZ02_26280.
* UDP-N-acetylmuramoyl-L-alanyl-gamma-D-glutamyl-meso-2,6-diaminopimelate => UDP-N-acetylmuramoyl-L-alanyl-D-glutamyl-6-carboxy-L-lysyl-D-alanyl-D-alanine. ATP + UDP-N-acetylmuramoyl-L-alanyl-gamma-D-glutamyl-meso-2,6-diaminopimelate + D-Alanyl-D-alanine <=> ADP + Orthophosphate + UDP-N-acetylmuramoyl-L-alanyl-D-glutamyl-6-carboxy-L-lysyl-D-alanyl-D-alanine (R04617, EC 6.3.2.10). Catalysed by UDP-N-acetylmuramoyl-tripeptide--D-alanyl-D-alanine ligase: LMZ02_26275.
* L-Homoserine <=> L-Aspartate 4-semialdehyde. L-Homoserine + NAD+ <=> L-Aspartate 4-semialdehyde + NADH + H+ (R01773, EC 1.1.1.3). Catalysed by homoserine dehydrogenase: LMZ02_29275.
* L-Homoserine <=> L-Aspartate 4-semialdehyde. L-Homoserine + NADP+ <=> L-Aspartate 4-semialdehyde + NADPH + H+ (R01775, EC 1.1.1.3). Catalysed by homoserine dehydrogenase: LMZ02_29275.

Compounds on the reference map, across all species:
Acetyl-CoA; 2-Oxoglutarate; L-Lysine; L-Aspartate; L-Homoserine; 2-Oxoadipate; L-Aspartate 4-semialdehyde; N6-(L-1,3-Dicarboxypropyl)-L-lysine; LL-2,6-Diaminoheptanedioate; meso-2,6-Diaminoheptanedioate; L-2-Aminoadipate; (R)-2-Hydroxybutane-1,2,4-tricarboxylate; 4-Phospho-L-aspartate; L-2-Amino-6-oxoheptanedioate; 2,3,4,5-Tetrahydrodipicolinate; (Z)-But-1-ene-1,2,4-tricarboxylate; L-2-Aminoadipate 6-semialdehyde; N6-Acetyl-LL-2,6-diaminoheptanedioate; N-Succinyl-LL-2,6-diaminoheptanedioate; N-Succinyl-2-L-amino-6-oxoheptanedioate; UDP-N-acetylmuramoyl-L-alanyl-gamma-D-glutamyl-meso-2,6-diaminopimelate; UDP-N-acetylmuramoyl-L-alanyl-D-glutamyl-6-carboxy-L-lysyl-D-alanyl-D-alanine; alpha-Aminoadipoyl-S-acyl enzyme; N-Acetyl-L-2-amino-6-oxopimelate; L-2-Aminoadipate adenylate; Homoisocitrate; L-Pyrrolysine; LysW-gamma-L-alpha-aminoadipate; LysW-gamma-L-alpha-aminoadipyl 6-phosphate; LysW-gamma-L-alpha-aminoadipate 6-semialdehyde; LysW-gamma-L-lysine; (2S,4S)-4-Hydroxy-2,3,4,5-tetrahydrodipicolinate; (2R,3R)-3-Methylornithine; (2R,3R)-3-Methylornithinyl-N6-lysine; (2R,3R)-3-Methylglutamyl-5-semialdehyde-N6-lysine

Name of this pathway: Lysine biosynthesis - Paenibacillus macerans
KEGG pathway pmae00300
Class: Metabolism > Amino acid metabolism

Modules complete in this genome:
* Lysine biosynthesis, DAP dehydrogenase pathway, aspartate => lysine (M00526)
* Lysine biosynthesis, DAP aminotransferase pathway, aspartate => lysine (M00527)

Related pathways:
* Glycolysis / Gluconeogenesis; Citrate cycle (TCA cycle); Alanine, aspartate and glutamate metabolism; Glycine, serine and threonine metabolism; Lysine degradation; Peptidoglycan biosynthesis; Pyruvate metabolism
